Organism: Amborella trichopoda
Source: MapMan bin assignment (PLAZA 5.0)

Genes assigned to this bin (1):
- ATR0665G025

MapMan bin: Cytoskeleton organisation > microfilament network > actin-membrane compartment interaction > NET-type actin-membrane nexus protein families > actin-binding protein (NET1)
Identifier: 20.2.5.1.1
Parent bin: Cytoskeleton organisation > microfilament network > actin-membrane compartment interaction > NET-type actin-membrane nexus protein families
